MapMan bin: Cell division > mitochondrion/peroxisome binary fission > mitochondrion fission > mitochondrial fission factor (NETWORK/ELM1)
Species: Cucumis sativus
Database: MapMan bin assignment (MapMan store resource 536)
Identifier: 13.6.5.1
Parent bin: Cell division > mitochondrion/peroxisome binary fission > mitochondrion fission

Genes assigned to this bin (3):
- csav3_1g015940
- csav3_1g015020
- csav3_3g037510
